Transferases: acyltransferases (EC 2.3) in the metabolic network rhea_PROMA of Prochlorococcus marinus (strain SARG / CCMP1375 / SS120)

- beta-ketoacyl-[acyl-carrier-protein] synthase III: 3-oxobutanoyl-[ACP] + CoA + CO2 <=> acetyl-CoA + carboxyacetyl-[acyl-carrier protein] [generic compartment 1]. Genes: Pro_0158. EC 2.3.1.180
- lipoyl(octanoyl) transferase: octanoyl-[ACP] + L-lysyl-[protein] <=> holo-[ACP] + N(6)-octanoyl-L-lysyl-[protein] [generic compartment 1]. Genes: Pro_0398. EC 2.3.1.181
- N(6)-L-threonylcarbamoyladenine synthase: adenosine(37) in tRNA + L-threonylcarbamoyladenylate <=> N(6)-L-threonylcarbamoyladenosine(37) in tRNA + AMP [generic compartment 1]. Genes: Pro_0468. EC 2.3.1.234
- phosphate acyltransferase: a fatty acyl-[ACP] + phosphate <=> holo-[ACP] + an acyl phosphate [generic compartment 1]. Genes: Pro_0157. EC 2.3.1.274
- apolipoprotein N-acyltransferase: N-terminal S-1,2-diacyl-sn-glyceryl-L-cysteinyl-[lipoprotein] + a glycerophospholipid <=> N-acyl-S-1,2-diacyl-sn-glyceryl-L-cysteinyl-[lipoprotein] + a 2-acyl-sn-glycero-3-phospholipid [generic compartment 1]. Genes: Pro_1366. EC 2.3.1.269
- UDP-3-O-(3-hydroxymyristoyl)glucosamine N-acyltransferase: holo-[ACP] + a UDP-2-N,3-O-bis[(3R)-3-hydroxyacyl]-alpha-D-glucosamine <=> a (3R)-hydroxyacyl-[ACP] + a UDP-3-O-[(3R)-3-hydroxyacyl]-alpha-D-glucosamine [generic compartment 1]. Genes: Pro_0863. EC 2.3.1.191
- 2-isopropylmalate synthase: acetyl-CoA + 3-methyl-2-oxobutanoate + H2O <=> CoA + H(+) + (2S)-2-isopropylmalate [generic compartment 1]. Genes: Pro_1134. EC 2.3.3.13
- glutamate N-acetyltransferase: N-acetyl-L-glutamate + L-ornithine <=> L-glutamate + N(2)-acetyl-L-ornithine [generic compartment 1]. Genes: Pro_0054. EC 2.3.1.35
- glucosamine-1-phosphate N-acetyltransferase: acetyl-CoA + alpha-D-glucosamine 1-phosphate <=> CoA + N-acetyl-alpha-D-glucosamine 1-phosphate + H(+) [generic compartment 1]. Genes: Pro_1050. EC 2.3.1.157
- acyl phosphate:glycerol-3-phosphate acyltransferase: a 1-acyl-sn-glycero-3-phosphate + phosphate <=> an acyl phosphate + sn-glycerol 3-phosphate [generic compartment 1]. Genes: Pro_1408. EC 2.3.1.275
- amino-acid N-acetyltransferase: acetyl-CoA + L-glutamate <=> CoA + N-acetyl-L-glutamate + H(+) [generic compartment 1]. Genes: Pro_0054. EC 2.3.1.1
